Cysteine biosynthesis in Cuniculiplasma divulgatum PM4 JCM 30641

Genome GCF_900090055.1 (Thermoplasmatota); 1 of 8 orthologous groups present.

- CysK, Cysteine synthase (COG0031; EC 2.5.1.47): CPM_RS04090 (WP_021788662.1, 336 aa)
Not found in this genome: CysN (COG2895), MET3 (COG2046), CysC (COG0529), CysH (COG0175), CysJ (COG0369), CysI (COG0155), CysE (COG1045)
